Aeromonas_bestiarum_S12_bc12_testmultiplegenomes (TheMEMOLab/SalmonMicrobialGenomeAtlas_SMGA): Fatty acid oxidation
Organism: Aeromonas bestiarum
14 reactions and 10 genes.

1. acetyl-CoA C-acyltransferase (butanoyl-CoA) (r) (ACACT2r), EC 2.3.1.16, 2.3.1.9
   Acetyl-CoA + Butanoyl-CoA <-> 3-Oxohexanoyl-CoA + CoA  (cytosol)
   Genes: (Aeromonas_bestiarum_S12_bc12__testmultiplegenomes.RAST.CDS.2255 or Aeromonas_bestiarum_S12_bc12__testmultiplegenomes.RAST.CDS.4535 or Aeromonas_bestiarum_S12_bc12__testmultiplegenomes.RAST.CDS.2267) or Aeromonas_bestiarum_S12_bc12__testmultiplegenomes.RAST.CDS.2267

2. acetyl-CoA C-acyltransferase (hexanoyl-CoA) (r) (ACACT3r), EC 2.3.1.9
   Acetyl-CoA + Hexanoyl-CoA (n-C6:0CoA) <-> 3-Oxooctanoyl-CoA + CoA  (cytosol)
   Genes: Aeromonas_bestiarum_S12_bc12__testmultiplegenomes.RAST.CDS.2255 or Aeromonas_bestiarum_S12_bc12__testmultiplegenomes.RAST.CDS.2267 or Aeromonas_bestiarum_S12_bc12__testmultiplegenomes.RAST.CDS.4535

3. acetyl-CoA C-acyltransferase (octanoyl-CoA) (r) (ACACT4r), EC 2.3.1.16, 2.3.1.9
   Acetyl-CoA + Octanoyl-CoA (n-C8:0CoA) <-> 3-Oxodecanoyl-CoA + CoA  (cytosol)
   Genes: (Aeromonas_bestiarum_S12_bc12__testmultiplegenomes.RAST.CDS.4535 or Aeromonas_bestiarum_S12_bc12__testmultiplegenomes.RAST.CDS.2267 or Aeromonas_bestiarum_S12_bc12__testmultiplegenomes.RAST.CDS.2255) or (Aeromonas_bestiarum_S12_bc12__testmultiplegenomes.RAST.CDS.4535 or Aeromonas_bestiarum_S12_bc12__testmultiplegenomes.RAST.CDS.2267 or Aeromonas_bestiarum_S12_bc12__testmultiplegenomes.RAST.CDS.2255)

4. acetyl-CoA C-acyltransferase (decanoyl-CoA) (r) (ACACT5r), EC 2.3.1.9
   Acetyl-CoA + Decanoyl-CoA (n-C10:0CoA) <-> 3-Oxododecanoyl-CoA + CoA  (cytosol)
   Genes: (Aeromonas_bestiarum_S12_bc12__testmultiplegenomes.RAST.CDS.4535 or Aeromonas_bestiarum_S12_bc12__testmultiplegenomes.RAST.CDS.2267 or Aeromonas_bestiarum_S12_bc12__testmultiplegenomes.RAST.CDS.2255) or (Aeromonas_bestiarum_S12_bc12__testmultiplegenomes.RAST.CDS.4535 or Aeromonas_bestiarum_S12_bc12__testmultiplegenomes.RAST.CDS.2267 or Aeromonas_bestiarum_S12_bc12__testmultiplegenomes.RAST.CDS.2255)

5. acetyl-CoA C-acyltransferase (dodecanoyl-CoA) (r) (ACACT6r), EC 2.3.1.16, 2.3.1.9
   Acetyl-CoA + Dodecanoyl-CoA (n-C12:0CoA) <-> 3-Oxotetradecanoyl-CoA + CoA  (cytosol)
   Genes: (Aeromonas_bestiarum_S12_bc12__testmultiplegenomes.RAST.CDS.2255 or Aeromonas_bestiarum_S12_bc12__testmultiplegenomes.RAST.CDS.2267 or Aeromonas_bestiarum_S12_bc12__testmultiplegenomes.RAST.CDS.4535) or (Aeromonas_bestiarum_S12_bc12__testmultiplegenomes.RAST.CDS.4535 or Aeromonas_bestiarum_S12_bc12__testmultiplegenomes.RAST.CDS.2267 or Aeromonas_bestiarum_S12_bc12__testmultiplegenomes.RAST.CDS.2255)

6. acetyl-CoA C-acyltransferase (tetradecanoyl-CoA) (r) (ACACT7r), EC 2.3.1.155, 2.3.1.16, 2.3.1.9
   Acetyl-CoA + Tetradecanoyl-CoA (n-C14:0CoA) <-> 3-oxopalmitoyl-CoA(4-) + CoA  (cytosol)
   Genes: Aeromonas_bestiarum_S12_bc12__testmultiplegenomes.RAST.CDS.4535 or Aeromonas_bestiarum_S12_bc12__testmultiplegenomes.RAST.CDS.2267 or Aeromonas_bestiarum_S12_bc12__testmultiplegenomes.RAST.CDS.2255

7. Acetyl Coenzyme A Carboxylase (ACCOAC), EC 6.4.1.2
   Acetyl-CoA + ATP + Bicarbonate -> ADP + H+ + Malonyl-CoA + phosphate  (cytosol)
   Genes: Aeromonas_bestiarum_S12_bc12__testmultiplegenomes.RAST.CDS.3221 or Aeromonas_bestiarum_S12_bc12__testmultiplegenomes.RAST.CDS.1649

8. Malonyl Coenzyme A-Acp Transacylase (MCOATA), EC 2.3.1.-, 2.3.1.0, 2.3.1.39
   acyl carrier protein + Malonyl-CoA <-> CoA + Malonyl-[acyl-carrier protein]  (cytosol)
   Genes: (Aeromonas_bestiarum_S12_bc12__testmultiplegenomes.RAST.CDS.2150 or Aeromonas_bestiarum_S12_bc12__testmultiplegenomes.RAST.CDS.863 or Aeromonas_bestiarum_S12_bc12__testmultiplegenomes.RAST.CDS.864) or Aeromonas_bestiarum_S12_bc12__testmultiplegenomes.RAST.CDS.2152

9. Acetyl Coenzyme A Acp Transacylase (ACOATA), EC 2.3.1.-, 2.3.1.179, 2.3.1.180
   acyl carrier protein + Acetyl-CoA <-> Acetyl-ACP + CoA  (cytosol)
   Genes: Aeromonas_bestiarum_S12_bc12__testmultiplegenomes.RAST.CDS.863 or Aeromonas_bestiarum_S12_bc12__testmultiplegenomes.RAST.CDS.864 or Aeromonas_bestiarum_S12_bc12__testmultiplegenomes.RAST.CDS.2150

10. fatty-acid-CoA thioesterase (dodecanoate) (FACOAE120), EC 3.1.2.2
   Dodecanoyl-CoA (n-C12:0CoA) + H2O -> CoA + laurate + H+  (cytosol)
   Genes: Aeromonas_bestiarum_S12_bc12__testmultiplegenomes.RAST.CDS.1344

11. fatty-acid-CoA thioesterase (tetradecenoate) (FACOAE141)
   H2O + Tetradecenoyl-CoA (n-C14:1CoA) -> CoA + H+ + tetradecenoate (n-C14:1)  (cytosol)
   Genes: Aeromonas_bestiarum_S12_bc12__testmultiplegenomes.RAST.CDS.1344

12. fatty-acid-CoA thioesterase (hexadecanoate) (FACOAE160), EC 3.1.2.2, 3.1.2.22
   H2O + Palmitoyl-CoA (n-C16:0CoA) -> CoA + H+ + Hexadecanoate (n-C16:0)  (cytosol)
   Genes: Aeromonas_bestiarum_S12_bc12__testmultiplegenomes.RAST.CDS.1344

13. fatty-acid-CoA thioesterase (octadecanoate) (FACOAE180), EC 3.1.2.2
   H2O + Stearoyl-CoA (n-C18:0CoA) -> CoA + H+ + octadecanoate (n-C18:0)  (cytosol)
   Genes: Aeromonas_bestiarum_S12_bc12__testmultiplegenomes.RAST.CDS.1344

14. fatty-acid-CoA thioesterase (tetradecanoate) (HMR_0197)
   H2O + Tetradecanoyl-CoA (n-C14:0CoA) -> CoA + H+ + tetradecanoate (n-C14:0)  (cytosol)
   Genes: Aeromonas_bestiarum_S12_bc12__testmultiplegenomes.RAST.CDS.1344

Genes: Aeromonas_bestiarum_S12_bc12__testmultiplegenomes.RAST.CDS.2255, Aeromonas_bestiarum_S12_bc12__testmultiplegenomes.RAST.CDS.4535, Aeromonas_bestiarum_S12_bc12__testmultiplegenomes.RAST.CDS.2267, Aeromonas_bestiarum_S12_bc12__testmultiplegenomes.RAST.CDS.3221, Aeromonas_bestiarum_S12_bc12__testmultiplegenomes.RAST.CDS.1649, Aeromonas_bestiarum_S12_bc12__testmultiplegenomes.RAST.CDS.863, Aeromonas_bestiarum_S12_bc12__testmultiplegenomes.RAST.CDS.864, Aeromonas_bestiarum_S12_bc12__testmultiplegenomes.RAST.CDS.2150, Aeromonas_bestiarum_S12_bc12__testmultiplegenomes.RAST.CDS.1344, Aeromonas_bestiarum_S12_bc12__testmultiplegenomes.RAST.CDS.2152